Metabolic network metatlas_HumanGEM of Homo sapiens (Human): one group of reactions.

- (MAR03540): cholesterol-ester-myrist + H2O => cholesterol + H+ + myristic acid [lysosome]. Genes: CEL or LIPA
- (MAR04410): fumarate + H2O <=> malate [mitochondrion]. Genes: FH
- (MAR04310): ATP + fructose => ADP + fructose-1-phosphate + H+ [cytoplasm]. Genes: KHK
- (MAR00741): 3-dehydrosphinganine + H+ + NADPH => NADP+ + sphinganine [cytoplasm]. Genes: KDSR
- (MAR08147): glucosylceramide pool + UDP-galactose => H+ + LacCer pool + UDP [Golgi apparatus]. Genes: B3GNT3
- (MAR02167): (2E)-decenoyl-[ACP] + H+ + NADPH => decanoyl-[ACP] + NADP+ [cytoplasm]. Genes: FASN
- (MAR06536): H+ + hypochlorite + nitrite <=> H2O + nitryl-chloride [cytoplasm]. Genes: PRDX6 or EPX or LPO or PXDNL or PXDN
- (MAR00505): (6Z,9Z)-octadecadienoyl-CoA + sn-glycerol-3-phosphate => 1-acylglycerol-3P-6,9-octa + CoA [cytoplasm]. Genes: GPAT2 or GPAT3 or GPAM or GPAT4
- (MAR01531): H+ + NADH + O2 + provitamin D3 => 27alpha-hydroxy-7-dehydrocholesterol + H2O + NAD+ [cytoplasm]. Genes: CYP27A1
- (MAR01502): 4alpha-methylzymosterol + H+ + NADPH + O2 => 4alpha-hydroxymethyl-5alpha-cholesta-8,24-dien-3beta-ol + H2O + NADP+ [cytoplasm]. Genes: FAXDC2 or MSMO1
- (MAR02912): (15Z)-tetracosenoylcarnitine + CoA <=> (15Z)-tetracosenoyl-CoA + L-carnitine [cytoplasm]. Genes: CPT1C or CPT1A or CPT1B
- (MAR01102): leukotriene B4 + NADP+ => 12-keto-LTB4 + H+ + NADPH [mitochondrion]. Genes: CBR1 or CBR3 or DHRS4
- (MAR02507): CoA + H+ + lignocerate <=> H2O + tetracosanoyl-CoA [mitochondrion]. Genes: ACOT2 or ACOT7
- (MAR07586): H2O + n2m2nm => n2m2nmn + N-acetylglucosamine [lysosome]. Genes: ENGASE
- (MAR03563): cholesterol-ester-8,11-eico + H2O => 8,11-eicosadienoic acid + cholesterol + H+ [lysosome]. Genes: CEL or LIPA
- (MAR06981): 4-trimethylammoniobutanal + H2O + NAD+ => gamma-butyrobetaine + 2 H+ + NADH [cytoplasm]. Genes: ALDH9A1
- (MAR02555): H+ + leukotriene B5 + NADPH + O2 => 20-hydroxy-LTB5 + H2O + NADP+ [endoplasmic reticulum]. Genes: CYP4F8 or CYP4F11 or CYP4F2 or CYP4F3 or CYP4F22
- (MAR01390): dihomo-gamma-linolenate + 2 O2 => prostaglandin G1 [cytoplasm]. Genes: PTGS1 or PTGS2
- (MAR03663): (8Z,11Z,14Z,17Z)-eicosatetraenoyl-CoA + cholesterol => cholesterol-ester-8,11,14,17-eico + CoA [endoplasmic reticulum]. Genes: SOAT1 or SOAT2
- (MAR11004): arginine + 2 serine <=> 2 H2O + Arginyl-Seryl-Serine [cytoplasm]
- (MAR08180): CMP-N-acetylneuraminate + GD3 => CMP + GT3 + H+ [Golgi apparatus]. Genes: ST8SIA5
- (MAR04260): ATP + deamido-NAD + glutamine + H2O => AMP + glutamate + H+ + NAD+ + PPi [cytoplasm]. Genes: NADSYN1
- (MAR12992): H2O + 3'-S-hydroxy-pravastatin-tetranor-CoA => CoA + H+ + 3'-S-hydroxy-pravastatin-tetranor [cytoplasm]
- (MAR03488): 2(S)-pristanal + H2O + NAD+ => (2R,6S,10S)-pristanate + 2 H+ + NADH [peroxisome]. Genes: PHYH
- (MAR06428): 13-hydroxy-alpha-tocotrienol + H+ + 2 NADPH + 2 O2 => 13-carboxy-alpha-tocotrienol + 3 H2O + 2 NADP+ [cytoplasm]. Genes: CYP4F8 or CYP4F11 or CYP4F2 or CYP4F3 or CYP4F22
- (MAR01603): PE-LD pool + 3 SAM => 3 H+ + PC-LD pool + 3 SAH [mitochondrion]. Genes: PEMT
- (MAR04197): glutamine + pyruvate => 2-oxoglutaramate + alanine [mitochondrion]. Genes: AADAT or KYAT3
- (MAR04668): H2O + NADP+ + saccharopine => 2-aminoadipate 6-semialdehyde + glutamate + H+ + NADPH [mitochondrion]. Genes: AASS
- (MAR03550): cholesterol-ester-9-heptade + H2O => 9-heptadecylenic acid + cholesterol + H+ [lysosome]. Genes: CEL or LIPA
- (MAR06490): gamma-carboxyethyl-hydroxychroman + UDP-glucuronate => gamma-CEHC-glucuronide + UDP [cytoplasm]. Genes: UGT2A1 or UGT1A10 or UGT1A1 or UGT1A3 or UGT1A4 or UGT1A5 or UGT1A6 or UGT1A7 or UGT1A8 or UGT1A9 or UGT2A3 or UGT2B4 or UGT2B7 or UGT3A1 or UGT3A2 or UGT2B10 or UGT2B11 or UGT2B15 or UGT2B17 or UGT2B28
- (MAR01942): 11-deoxycorticosterone + 2 H+ + O2 + 2 reduced ferredoxin => corticosterone + H2O + 2 oxidized ferredoxin [cytoplasm]. Genes: CYP11B1 or CYP11B2
- (MAR03658): (15Z)-tetracosenoyl-CoA + cholesterol => cholesterol-ester-15-tetra + CoA [endoplasmic reticulum]. Genes: SOAT1 or SOAT2
- (MAR06786): 4-hydroxybenzoyl-CoA + H2O => 4-hydroxybenzoate + CoA + H+ [cytoplasm]
- (MAR08172): CMP-N-acetylneuraminate + GA2 => CMP + GM2alpha + H+ [Golgi apparatus]. Genes: ST6GALNAC2
- (MAR00116): 14-demethyllanosterol + 3 H+ + 3 NADPH + 3 O2 => 4alpha-carboxy-4beta-methyl-5alpha-cholesta-8,24-dien-3beta-ol + 4 H2O + 3 NADP+ [endoplasmic reticulum]. Genes: MSMO1
- (MAR03642): (9E)-octadecenoyl-CoA + cholesterol => cholesterol-ester-9-octa + CoA [endoplasmic reticulum]. Genes: SOAT1 or SOAT2
- (MAR07755): ATP + glycerone => ADP + DHAP + H+ [extracellular region]. Genes: TKFC
- (MAR05195): FAD + 4,7,10-Hexadecatrienoyl Coenzyme A => FADH2 + 2,4,7,10-Hexadecatetraenoyl Coenzyme A [mitochondrion]. Genes: ACADVL
- (MAR06403): [protein]-N6-(octanoyl)lysine + 5 H+ + 7 NADPH + 2 PAPS + 2 SAM => [protein]-N6-(lipoyl)lysine + 2 5-deoxyadenosine + 6 H2O + 2 methionine + 7 NADP+ + 2 PAP [cytoplasm]. Genes: LIAS
- (MAR03118): 3-oxooctadecanoyl-CoA + CoA => acetyl-CoA + palmitoyl-CoA [mitochondrion]. Genes: HADHA and HADHB and ACAA2
- (MAR08173): GM2alpha + UDP-galactose => GM1alpha + H+ + UDP [Golgi apparatus]. Genes: B3GNT3
- (MAR06683): 13-cis-retinoate + H+ + NADPH + O2 => 5,6-epoxy-13-cis-retinoate + H2O + NADP+ [cytoplasm]. Genes: CYP26B1
- (MAR01238): 10,11-dihydro-20-dihydroxy-LTB4 + H+ + NADPH + O2 => 10,11-dihydro-20-trihydroxy-LTB4 + H2O + NADP+ [cytoplasm]. Genes: CYP4F8 or CYP4F11 or CYP4F2 or CYP4F3 or CYP4F22
- (MAR05275): 809 ATP + 1618 H2O + plasminogen => 809 ADP + 37 alanine + 42 arginine + 40 asparagine + 36 aspartate + 48 cysteine + 56 glutamate + 31 glutamine + 62 glycine + 810 H+ + 24 histidine + 22 isoleucine + 48 leucine + 49 lysine + 11 methionine + 21 phenylalanine + 809 Pi + 69 proline + 56 serine + 61 threonine + 19 tryptophan + 30 tyrosine + 48 valine [cytoplasm]
- (MAR00859): LacCer pool + UDP-N-acetylglucosamine => H+ + lc3Cer + UDP [cytoplasm]. Genes: B3GNT5
- (MAR06736): salsolinol + SAM => H+ + N-methylsalsolinol + SAH [cytoplasm]. Genes: COMT or TOMT or LRRC51
- (MAR12453): UDP-glucuronate + 7-beta-OH-gliclazide => H+ + UDP + 7-beta-OH-gliclazide-glucuronide [endoplasmic reticulum]
- (MAR08744): H2O + thiamin-PP => H+ + Pi + thiamin-P [mitochondrion]. Genes: NTPCR
- (MAR02788): CoA + dodecanoylcarnitine <=> lauroyl-CoA + L-carnitine [endoplasmic reticulum]. Genes: CRAT
- (MAR07068): 4-[(hydroxymethyl)nitrosoamino]-1-(3-pyridinyl)-1-butanone => 4-(nitrosoamino)-1-(3-pyridinyl)-1-butanone + formaldehyde [cytoplasm]
- (MAR09547): lysosomal-enzyme-D-mannose + UDP-N-acetylglucosamine <=> lysosomal-enzyme-N-acetyl-D-glucosaminyl-phospho-D-mannose + UMP [cytoplasm]. Genes: GNPTAB
- (MAR07242): H2O + heparan sulfate, degradation product 16 => heparan sulfate, degradation product 17 + L-iduronic acid [lysosome]. Genes: IDUA
- (MAR00830): GM1 + H2O => galactose + GM2 [cytoplasm]. Genes: GLB1 and GLB1L and LCT and TMPPE
- (MAR03544): cholesterol-ester-penta + H2O => cholesterol + H+ + pentadecylic acid [lysosome]. Genes: CEL or LIPA
- (MAR04987): CoA + H2O + NAD+ + 2,7-Decadienoyl Coenzyme A => acetyl-CoA + H+ + NADH + 5-Octenoyl Coenzyme A [peroxisome]. Genes: HSD17B4 and EHHADH and ACAA1
- (MAR12369): H2O + 3''-hydroxy-lovastatin lactone form => H+ + 3''-hydroxy-lovastatin acid form [cytoplasm]. Genes: PON3
- (MAR04210): H+ + PEP + UDP => pyruvate + UTP [cytoplasm]. Genes: PKM or PKLR
- (MAR03980): 2 H2O2 => 2 H2O + O2 [cytoplasm]. Genes: CAT
- (MAR01405): DHA + O2- => 10-peroxy-docosahexaenoate + H+ [cytoplasm]
- (MAR11070): alanine + histidine + lysine <=> 2 H2O + Histidyl-Lysyl-Alanine [cytoplasm]
- (MAR00777): CoA + H2O + NAD+ + O2 + stearoyl-CoA => acetyl-CoA + H+ + H2O2 + NADH + palmitoyl-CoA [peroxisome]. Genes: (ACOX1 and HSD17B4 and ACAA1) or (ACOX1 and EHHADH and ACAA1)
- (MAR00848): CMP-N-acetylneuraminate + GT1b => CMP + GQ1balpha + H+ [cytoplasm]. Genes: ST6GALNAC6
- (MAR02500): CoA + eicosanoate + H+ <=> eicosanoyl-CoA + H2O [mitochondrion]. Genes: ACOT2 or ACOT7
- (MAR04132): galactose-1-phosphate + UDP-glucose => glucose-1-phosphate + UDP-galactose [cytoplasm]. Genes: GALT
- (MAR03923): glycine + NAD+ + THF => 5,10-methylene-THF + CO2 + H+ + NADH + NH3 [mitochondrion]. Genes: DLD and GCSH and GLDC and AMT
- (MAR11559): H2O + Methyl-Succinyl Coenzyme A => CoA + H+ + Methyl-Succinate [cytoplasm]
- (MAR07130): 3-phosphoadenylylselenate + NADPH => H+ + NADP+ + PAP + selenite [cytoplasm]
- (MAR02716): (6Z,9Z,12Z,15Z)-octadecatetraenoylcarnitine + CoA <=> (6Z,9Z,12Z,15Z)-octadecatetraenoyl-CoA + L-carnitine [mitochondrion]. Genes: CPT2 or CRAT
- (MAR00506): nonadecanoyl-CoA + sn-glycerol-3-phosphate => 1-acylglycerol-3P-nanode + CoA [cytoplasm]. Genes: GPAT2 or GPAT3 or GPAM or GPAT4
- (MAR07867): GDP + UDP <=> GTP + UMP [cytoplasm]. Genes: CMPK1
- (MAR01357): 5,9-cyclo-6,8-cycloperoxy-12-hydroperoxy-(10E,14Z)-eicosadienoate + 2 ascorbate => 5,9-cyclo-6,8,12-trihydroxy-(10E,14Z)-eicosadienoic acid + 2 dehydroascorbic acid + H2O [cytoplasm]
- (MAR03255): melatonin radical => cyclic-3-hydroxymelatonin + H+ [cytoplasm]
- (MAR03139): 3-oxododecanoyl-CoA + CoA => acetyl-CoA + decanoyl-CoA [mitochondrion]. Genes: HADHA and HADHB and ACAA2
- (MAR03527): 2(S),6-dimethyl-heptanoyl-CoA + FAD => 2,6-dimethyl-trans-2-heptenoyl-CoA + FADH2 [mitochondrion]. Genes: ACADM or ACADL
- (MAR00687): fatty acid-LD-TG3 pool (liver tissue) => 0.0001 (10Z)-heptadecenoic acid + 0.0001 (11Z,14Z)-eicosadienoic acid + 0.0001 (11Z,14Z,17Z)-eicosatrienoic acid + 0.0001 (13Z)-eicosenoic acid + 0.0001 (13Z)-octadecenoic acid + 0.0001 (13Z,16Z)-docosadienoic acid + 0.0011 (4Z,7Z,10Z,13Z,16Z)-DPA + 0.0001 (6Z,9Z)-octadecadienoic acid + 0.0001 (6Z,9Z,12Z,15Z,18Z)-TPA + 0.0001 (6Z,9Z,12Z,15Z,18Z,21Z)-THA + 0.0001 (7Z)-octadecenoic acid + 0.0001 (7Z)-tetradecenoic acid + 0.0001 (9E)-tetradecenoic acid + 0.0001 (9Z,12Z,15Z,18Z)-TTA + 0.0001 (9Z,12Z,15Z,18Z,21Z)-TPA + 0.0001 10,13,16,19-docosatetraenoic acid + 0.0001 10,13,16-docosatriynoic acid + 0.0001 12,15,18,21-tetracosatetraenoic acid + 0.0001 13,16,19-docosatrienoic acid + 0.0001 7-palmitoleic acid + 0.0001 8,11-eicosadienoic acid + 0.0001 9-eicosenoic acid + 0.0001 9-heptadecylenic acid + 0.0022 adrenic acid + 0.0264 arachidonate + 0.0001 behenic acid + 0.0001 cerotic acid + 0.0001 cis-cetoleic acid + 0.0001 cis-erucic acid + 0.0001 cis-gondoic acid + 0.0194 cis-vaccenic acid + 0.0221 DHA + 0.0141 dihomo-gamma-linolenate + 0.0038 DPA + 0.0001 eicosanoate + 0.0001 elaidate + 0.0035 EPA + 0.0081 gamma-linolenate + 0.0001 henicosanoic acid + 0.0001 lauric acid + 0.0001 lignocerate + 0.278 linoleate + 0.0023 linolenate + 0.0001 margaric acid + 0.0001 mead acid + 0.003 myristic acid + 0.0001 nervonic acid + 0.0001 nonadecylic acid + 0.4519 oleate + 0.0001 omega-3-arachidonic acid + 0.0849 palmitate + 0.014 palmitolate + 0.0001 pentadecylic acid + 0.0001 physeteric acid + 0.0584 stearate + 0.0026 stearidonic acid + 0.0001 tricosanoic acid + 0.0001 tridecylic acid + 0.0001 ximenic acid [cytoplasm]
- (MAR08025): [protein]-L-lysine + SAM => H+ + histone-N6-methyl-L-lysine + SAH [nucleus]. Genes: SETDB2 or ASH1L or DOT1L or EHMT1 or EHMT2 or EZH1 or EZH2 or KMT2A or (KMT2B and KMT2C) or (KMT2C and KMT2D) or KMT2E or KMT5A or KMT5B or KMT5C or NSD1 or NSD2 or NSD3 or SETD1A or SETD1B or SETDB1 or SETD2 or SETD7 or SETMAR or SUV39H1 or SUV39H2
- (MAR04285): H2O + NAD+ + succinate semialdehyde => 2 H+ + NADH + succinate [mitochondrion]. Genes: ALDH5A1 or KIAA0319
- (MAR01199): 6,7-dihydro-12-epi-LTB4 + NADP+ <=> 6,7-dihydro-5-oxo-12-epi-LTB4 + H+ + NADPH [peroxisome]
- (MAR04403): 6-deoxy-L-galactose => L-fuculose [cytoplasm]
- (MAR03036): 3 H+ + 2 NADH + All-Trans-3,4-Didehydroretinoate <=> H2O + 2 NAD+ + Vitamin A2 [cytoplasm]
- (MAR02870): (4Z,7Z,10Z,13Z,16Z,19Z)-docosahexaenoyl-CoA + L-carnitine <=> CoA + docosahexaenoylcarnitine [endoplasmic reticulum]. Genes: CRAT
- (MAR01971): 5-androstene-3,17-dione + H+ + NAD+ => 4-androstene-3,17-dione + NADH [endoplasmic reticulum]. Genes: HSD3B1 or HSD3B2
- (MAR03889): 5-oxoproline + ATP + 2 H2O => ADP + glutamate + H+ + Pi [cytoplasm]. Genes: OPLAH
- (MAR02494): eicosanoyl-CoA + H+ + malonyl-CoA => 3-oxodocosanoyl-CoA + CO2 + CoA [extracellular region]. Genes: LOXL2
- (MAR03892): glutamine + H2O => glutamate + H+ + NH3 [mitochondrion]. Genes: GLS
- (MAR01940): H+ + NADPH + O2 + pregnenolone => 21-hydroxypregnenolone + H2O + NADP+ [cytoplasm]. Genes: CYP21A2
- (MAR07129): adenylylselenate + ATP => 3-phosphoadenylylselenate + ADP + H+ [cytoplasm]. Genes: PAPSS1 or PAPSS2
- (MAR01474): D-lactaldehyde + H2O + NAD+ => D-lactate + 2 H+ + NADH [mitochondrion]. Genes: ALDH1B1 or ALDH2 or ALDH4A1 or ALDH6A1 or ALDH18A1 or ALDH5A1
- (MAR01201): 5-oxo-12(S)-hydroxy-eicosa-(8E,10E,14Z)-trienoyl-CoA + AMP + PPi <=> 6,7-dihydro-5-oxo-12-epi-LTB4 + ATP + CoA [mitochondrion]. Genes: SLC27A2 or ACSL1 or ACSBG1 or ACSBG2 or ACSL3 or ACSL4 or ACSL5 or ACSL6 or MEIKIN
- (MAR02027): cysteine + H2O <=> H+ + H2S + NH4+ + pyruvate [cytoplasm]. Genes: CTH
- (MAR05150): ATP + tRNA(val) + valine => AMP + L-valyl-tRNA(val) + PPi [cytoplasm]. Genes: VARS1
- (MAR02239): (2E)-nonenoyl-[ACP] + H+ + NADPH => NADP+ + nonanoyl-[ACP] [cytoplasm]. Genes: FASN
- (MAR05419): acetyl-CoA + cysteine <=> CoA + H+ + N-acetyl-L-cysteine [mitochondrion]. Genes: NAGS
- (MAR05409): carbonate => H+ + HCO3- [extracellular region]
- (MAR03250): FAD + palmitoleoyl-CoA => FADH2 + trans,cis-hexadeca-2,9-dienoyl-CoA [mitochondrion]. Genes: ACADM or ACAD9 or ACADVL or ACADL
- (MAR03521): 4(R),8-dimethyl-nonanoyl-CoA + L-carnitine <=> 4,8-dimethylnonanoylcarnitine + CoA [cytoplasm]
- (MAR05147): ATP + serine + tRNA(ser) => AMP + L-seryl-tRNA(ser) + PPi [cytoplasm]. Genes: SARS1
- (MAR04797): 2-methyl-3-oxopropanoate + H2O + NAD+ => 2 H+ + methylmalonate + NADH [cytoplasm]. Genes: ALDH1B1 or ALDH3A2 or ALDH7A1 or ALDH9A1 or ALDH2
- (MAR12282): lithocholate + PAPS => H+ + PAP + Lithocholic acid 3-sulfate [cytoplasm]. Genes: SULT2A1
- (MAR03169): UDP-glucuronate + 2-Hydroxyamino-3,8-Dimethylimidazo[4,5-F]Quinoxaline => H+ + UDP + 2-Hydroxyamino-Meiqx-N2-(Beta-1-Glucosiduronyl)-2-Hydroxyamino-3,8-Dimethylimidazo[4,5-F]Quinoxaline [cytoplasm]. Genes: UGT1A1
- (MAR01589): 7alpha-hydroxycholest-4-en-3-one + H+ + NADPH + O2 => 7alpha,12alpha-dihydroxycholest-4-en-3-one + H2O + NADP+ [endoplasmic reticulum]. Genes: CYP8B1
- (MAR11087): 2 H2O + Isolecyl-Tryptophanyl-Tyrosine <=> isoleucine + tryptophan + tyrosine [cytoplasm]
- (MAR00682): 1-acylglycerol-LD-PS pool + H2O => glycerol + H+ + fatty acid pool [cytoplasm]. Genes: ABHD12 or ABHD6 or MGLL
- (MAR03115): FAD + stearoyl-CoA => (2E)-octadecenoyl-CoA + FADH2 [mitochondrion]. Genes: ACADM or ACAD9 or ACADVL or ACADL
- (MAR12423): H+ + NADPH + O2 + Gliclazide => H2O + NADP+ + 6-beta-OH-gliclazide [endoplasmic reticulum]. Genes: CYP2C9 or CYP2C8 or CYP2C19 or CYP2D6
- (MAR11007): arginine + tryptophan + valine <=> 2 H2O + Arginyl-Valyl-Tryptophan [cytoplasm]
- (MAR02690): (8Z,11Z)-eicosadienoylcarnitine + CoA <=> (8Z,11Z)-eicosadienoyl-CoA + L-carnitine [cytoplasm]. Genes: CPT1C or CPT1A or CPT1B
- (MAR08368): H+ + N-acetylgalactosamine-1-phosphate + UTP => PPi + UDP-N-acetyl-D-galactosamine [cytoplasm]
- (MAR06477): alpha-tocopherol + H+ + NADPH + O2 => 13-hydroxy-alpha-tocopherol + H2O + NADP+ [endoplasmic reticulum]. Genes: CYP4F8 or CYP4F11 or CYP4F2 or CYP4F3 or CYP4F22
- (MAR03958): isocitrate + NADP+ => AKG + CO2 + NADPH [mitochondrion]. Genes: IDH1 or IDH2
- (MAR02962): (13Z)-octadecenoic acid + ATP + CoA <=> (13Z)-octadecenoyl-CoA + AMP + PPi [endoplasmic reticulum]. Genes: SLC27A2 or ACSL1 or ACSBG1 or ACSBG2 or ACSL3 or ACSL4 or ACSL5 or ACSL6 or MEIKIN
- (MAR09567): cis-2-methyl-5-isopropylhexa-2,5-dienoyl-CoA + H2O => 3-hydroxy-2,6-dimethyl-5-methylene-heptanoyl-CoA [mitochondrion]. Genes: AUH
- (MAR00546): 0.0001 (10Z)-heptadecenoyl-CoA + 0.0001 (11Z)-docosenoyl-CoA + 0.0001 (11Z)-eicosenoyl-CoA + 0.0001 (11Z,14Z)-eicosadienoyl-CoA + 0.0001 (11Z,14Z,17Z)-eicosatrienoyl-CoA + 0.0001 (13Z)-docosenoyl-CoA + 0.0001 (13Z)-eicosenoyl-CoA + 0.0001 (13Z)-octadecenoyl-CoA + 0.0001 (13Z,16Z)-docosadienoyl-CoA + 0.0001 (15Z)-tetracosenoyl-CoA + 0.0016 (4Z,7Z,10Z,13Z,16Z)-docosapentaenoyl-CoA + 0.0081 (4Z,7Z,10Z,13Z,16Z,19Z)-docosahexaenoyl-CoA + 0.0001 (5Z,8Z,11Z)-eicosatrienoyl-CoA + 0.0003 (5Z,8Z,11Z,14Z,17Z)-eicosapentaenoyl-CoA + 0.0001 (6Z,9Z)-octadecadienoyl-CoA + 0.0025 (6Z,9Z,12Z,15Z)-octadecatetraenoyl-CoA + 0.0001 (6Z,9Z,12Z,15Z,18Z)-tetracosapentaenoyl-CoA + 0.0001 (6Z,9Z,12Z,15Z,18Z,21Z)-tetracosahexaenoyl-CoA + 0.0001 (7Z)-octadecenoyl-CoA + 0.0001 (7Z)-tetradecenoyl-CoA + 0.0032 (7Z,10Z,13Z,16Z)-docosatetraenoyl-CoA + 0.0018 (7Z,10Z,13Z,16Z,19Z)-docosapentaenoyl-CoA + 0.0001 (8Z,11Z)-eicosadienoyl-CoA + 0.0001 (8Z,11Z,14Z,17Z)-eicosatetraenoyl-CoA + 0.0001 (9E)-octadecenoyl-CoA + 0.0001 (9E)-tetradecenoyl-CoA + 0.0001 (9Z,12Z,15Z,18Z)-tetracosatetraenoyl-CoA + 0.0001 (9Z,12Z,15Z,18Z,21Z)-tetracosapentaenoyl-CoA + 0.0001 10,13,16,19-docosatetraenoyl-CoA + 0.0001 10,13,16-docosatrienoyl-CoA + 0.0001 12,15,18,21-tetracosatetraenoyl-CoA + 0.0001 13,16,19-docosatrienoyl-CoA + 0.0001 5-tetradecenoyl-CoA + 0.0229 7-hexadecenoyl-CoA + 0.0001 9-eicosenoyl-CoA + 0.0001 9-heptadecenoyl-CoA + 0.0521 arachidonyl-CoA + 0.0217 cis-vaccenoyl-CoA + 0.0023 dihomo-gamma-linolenoyl-CoA + 0.0001 docosanoyl-CoA + 0.0001 eicosanoyl-CoA + 0.003 gamma-linolenoyl-CoA + 0.0001 heneicosanoyl-CoA + 0.0001 heptadecanoyl-CoA + 0.0001 hexacosanoyl-CoA + 0.0001 hexacosenoyl-CoA + 0.0001 lauroyl-CoA + 0.0119 linolenoyl-CoA + 0.281 linoleoyl-CoA + 0.0024 myristoyl-CoA + 0.0001 nonadecanoyl-CoA + 0.4226 oleoyl-CoA + 0.0001 palmitoleoyl-CoA + 0.12 palmitoyl-CoA + 0.0001 pentadecanoyl-CoA + 0.0384 stearoyl-CoA + 0.0001 tetracosanoyl-CoA + 0.0001 tricosanoyl-CoA + 0.0001 tridecanoyl-CoA => acyl-CoA-LD-TG2 pool (liver tissue) [cytoplasm]
- (MAR06977): [protein]-N6,N6-dimethyl-L-lysine + SAM => [protein]-N6,N6,N6-trimethyl-L-lysine + H+ + SAH [cytoplasm]. Genes: SETDB2 or ASH1L or DOT1L or EHMT1 or EHMT2 or KMT2A or (KMT2B and KMT2C) or (KMT2C and KMT2D) or KMT2E or KMT5A or KMT5B or KMT5C or NSD1 or NSD2 or NSD3 or SETD1A or SETD1B or SETDB1 or SETD2 or SETD7 or SETMAR or SMYD3 or SUV39H1 or SUV39H2
- (MAR03604): H+ + malonyl-CoA + oleoyl-CoA => 3-oxo-11-cis-eicosenoyl-CoA + CO2 + CoA [endoplasmic reticulum]. Genes: ELOVL2 or ELOVL5 or ELOVL6 or ELOVL1
- (MAR09544): H2O + oxidized thioredoxin + peptide-L-methionine <=> peptide-L-methionine-(S)-S-oxide + thioredoxin [cytoplasm]. Genes: MSRA
- (MAR06378): FAD + Trans4Decenoyl Coenzyme A => FADH2 + Cis2Trans4Decadienoyl Coenzyme A [mitochondrion]. Genes: ACADM
- (MAR04103): GTP + OAA => CO2 + GDP + PEP [mitochondrion]. Genes: PCK2
- (MAR00159): butyryl-CoA + L-carnitine <=> CoA + O-butanoylcarnitine [cytoplasm]. Genes: CPT1C or CPT1A or CPT1B
- (MAR03760): H+ + NADH + 24-Oxo-25(R)-Trihydroxycoprostanoyl Coenzyme A <=> NAD+ + 24(R),25(R)-Varanoyl Coenzyme A [mitochondrion]. Genes: HSD17B10 or HADH or EHHADH or HSD17B4
- (MAR00393): 12,15,18,21-tetracosatetraenoic acid + ATP + CoA <=> 12,15,18,21-tetracosatetraenoyl-CoA + AMP + PPi [cytoplasm]. Genes: SLC27A2 or ACSL1 or ACSBG1 or ACSBG2 or ACSL3 or ACSL4 or ACSL5 or ACSL6 or MEIKIN
- (MAR07585): H2O + n2m2nmasn => [protein]-L-asparagine + n2m2nm [lysosome]. Genes: AGA
- (MAR05167): 315 ATP + 5 glycyl-tRNA(gly) + 316 H2O + 8 L-alanyl-tRNA(ala) + 3 L-asparaginyl-tRNA(asn) + 7 L-aspartyl-tRNA(asp) + 5 L-cysteinyl-tRNA(cys) + 5 L-glutaminyl-tRNA(gln) + 10 L-glutamyl-tRNA(glu) + L-histidyl-tRNA(his) + 4 L-isoleucyl-tRNA(ile) + 6 L-leucyl-tRNA(leu) + 12 L-lysyl-tRNA(lys) + 3 L-methionyl-tRNA(met) + 9 L-phenylalanyl-tRNA(phe) + 3 L-prolyl-tRNA(pro) + 7 L-seryl-tRNA(ser) + 4 L-threonyl-tRNA(thr) + L-tryptophanyl-tRNA(trp) + L-tyrosyl-tRNA(tyr) + 11 L-valyl-tRNA(val) => 315 ADP + 415 H+ + 315 Pi + thioredoxin + 8 tRNA(ala) + 3 tRNA(asn) + 7 tRNA(asp) + 5 tRNA(cys) + 5 tRNA(gln) + 10 tRNA(glu) + 5 tRNA(gly) + tRNA(his) + 4 tRNA(ile) + 6 tRNA(leu) + 12 tRNA(lys) + 3 tRNA(met) + 9 tRNA(phe) + 3 tRNA(pro) + 7 tRNA(ser) + 4 tRNA(thr) + tRNA(trp) + tRNA(tyr) + 11 tRNA(val) [cytoplasm]
- (MAR02160): H+ + hexanoyl-[ACP] + malonyl-[ACP] => [ACP] + 3-oxooctanoyl-[ACP] + CO2 [cytoplasm]. Genes: FASN or OXSM
- (MAR00974): 2 CoA + 2 H2O + 2 NAD+ + 2 O2 + tetracosanoyl-CoA => 2 acetyl-CoA + eicosanoyl-CoA + 2 H+ + 2 H2O2 + 2 NADH [peroxisome]. Genes: (ACOX1 and HSD17B4 and ACAA1) or (ACOX1 and EHHADH and ACAA1)
- (MAR07479): keratan sulfate II (core 4-linked), biosynthesis, precursor 8 + PAPS => H+ + keratan sulfate II (core 4-linked), biosynthesis, precursor 9 + PAP [Golgi apparatus]. Genes: CHST2 or CHST4 or CHST5 or CHST6
- (MAR04649): H2O + O2 + xanthine => H2O2 + urate [cytoplasm]. Genes: XDH
- (MAR02604): CoA + dodecanoylcarnitine <=> lauroyl-CoA + L-carnitine [mitochondrion]. Genes: CPT2 or CRAT
- (MAR10377): CoA + H+ + Hexanoate (N-C6:0) <=> H2O + hexanoyl-CoA [peroxisome]
- (MAR08787): H+ + methylmalonyl-CoA => CO2 + propanoyl-CoA [mitochondrion]. Genes: MLYCD
- (MAR07187): 6-(alpha-D-glucosaminyl)-1-phosphatidyl-1D-myo-inositol + palmitoyl-CoA => CoA + glucosaminyl-acylphosphatidylinositol [endoplasmic reticulum]. Genes: PIGW
- (MAR05097): CoA + H2O + lauroyl-CoA + NAD+ + O2 => acetyl-CoA + decanoyl-CoA + H+ + H2O2 + NADH [peroxisome]. Genes: ACOX1 and HSD17B4 and EHHADH and ACAA1
- (MAR03382): acetyl-CoA + 1-Alkyl-Sn-Glycerol 3-Phosphate <=> CoA + 1-Alkyl-2-Acetyl-Sn-Glycerol 3-Phosphate [cytoplasm]
- (MAR09722): H+ + NADH + phylloquinone => NAD+ + phylloquinol [cytoplasm]. Genes: NQO1
- (MAR03455): (4Z,7Z,10Z)-hexadecatrienoyl-CoA + acetyl-CoA <=> 3-oxo-(6Z,9Z,12Z)-octadecatrienoyl-CoA + CoA [mitochondrion]. Genes: HADHA and HADHB and ACAA2
- (MAR00779): sphingosine-1-phosphate => ethanolamine-phosphate + hexadecenal [cytoplasm]. Genes: SGPL1
- (MAR12758): UDP-glucuronate + Losartan => UDP + Losartan-N1-glucuronide [endoplasmic reticulum]. Genes: UGT1A10
- (MAR04655): dihydrofolate + NADP+ <=> folate + NADPH [cytoplasm]. Genes: DHFR2 or DHFR
- (MAR08168): CMP-N-acetylneuraminate + GM1b => CMP + GD1alpha + H+ [Golgi apparatus]. Genes: ST6GALNAC3 or ST6GALNAC4 or ST6GALNAC5 or ST6GALNAC6
- (MAR06910): 3-demethylubiquinol-10 + SAM => H+ + SAH + ubiquinol [mitochondrion]. Genes: COQ3
- (MAR05138): ATP + glycine + tRNA(gly) => AMP + glycyl-tRNA(gly) + PPi [cytoplasm]. Genes: GARS1
- (MAR08189): CMP-N-acetylneuraminate + GD1b => CMP + GT1b + H+ [Golgi apparatus]. Genes: ST3GAL4 or ST3GAL1 or ST3GAL2
- (MAR06671): 11-cis-retinol + palmitoyl-CoA <=> 11-cis-retinyl-palmitate + CoA [cytoplasm]. Genes: DGAT1 or AWAT1 or AWAT2 or DGAT2 or LRAT
- (MAR02210): (2E)-docosenoyl-CoA + H+ + NADPH => docosanoyl-CoA + NADP+ [cytoplasm]. Genes: TECRL or TECR
- (MAR02819): CoA + stearoylcarnitine <=> L-carnitine + stearoyl-CoA [endoplasmic reticulum]. Genes: CRAT
- (MAR04295): acetyl-CoA + ATP + HCO3- => ADP + H+ + malonyl-CoA + Pi [mitochondrion]. Genes: ACACB
- (MAR11207): 2 H2O + Tyrosyl-Phenylalanyl-Tyrosine <=> phenylalanine + 2 tyrosine [cytoplasm]
- (MAR12738): H+ + NADPH + O2 + ibuprofen-R => H2O + NADP+ + 2-hydroxy-R-ibuprofen [endoplasmic reticulum]. Genes: CYP2C9 or CYP2C8 or CYP2C19 or CYP3A4
- (MAR01433): 20-hydroperoxy-H4-neuroprostane + ascorbate <=> 20-hydroxy-E4-neuroprostane + dehydroascorbic acid + H2O [cytoplasm]
- (MAR02465): 12(13)-EpOME + H2O <=> 12,13-hydroxyoctadec-9(z)-enoate [cytoplasm]. Genes: EPHX1 or EPHX2
- (MAR00845): GT1b + H2O => GD1b + N-acetylneuraminate [cytoplasm]. Genes: NEU1 or NEU2 or NEU3 or NEU4
- (MAR07934): 11-deoxycorticosterone + H+ + NADPH + 2 O2 => aldosterone + 2 H2O + NADP+ [mitochondrion]. Genes: CYP11B2
- (MAR03095): (2E)-octenoyl-CoA + H2O => (S)-hydroxyoctanoyl-CoA [peroxisome]. Genes: HADHA and EHHADH and ECI1 and ECI2
- (MAR00604): 1,2-diacylglycerol-LD-TAG pool + ATP => ADP + H+ + phosphatidate-LD-TAG pool [cytoplasm]. Genes: DGKA or DGKB or DGKD or DGKE or DGKG or DGKH or DGKI or DGKK or DGKQ or DGKZ
- (MAR00510): 9-eicosenoyl-CoA + sn-glycerol-3-phosphate => 1-acylglycerol-3P-9-eicose + CoA [cytoplasm]. Genes: GPAT2 or GPAT3 or GPAM or GPAT4
- (MAR06410): H+ + lipoamide + pyruvate => CO2 + S-acetyldihydrolipoamide [mitochondrion]. Genes: (PDHA2 and PDHB) or (PDHA1 and PDHB)
- (MAR02371): gamma-linolenoyl-CoA + H+ + malonyl-CoA => 3-oxo-dihomo-gamma-linolenoyl-CoA + CO2 + CoA [cytoplasm]. Genes: ELOVL2 or ELOVL5 or ELOVL6 or ELOVL1 or ELOVL3 or ELOVL4 or ELOVL7
- (MAR00657): PPE-NME2-LD pool + SAM => H+ + PC-LD pool + SAH [cytoplasm]. Genes: PEMT
- (MAR02538): 3,3-diiodo-L-thyronine + H+ + sulfate <=> 3,3-diiodo-L-thyronine-4-O-sulfate + H2O [endoplasmic reticulum]. Genes: STS
- (MAR12404): H+ + NADPH + O2 + Midazolam => H2O + NADP+ + 4-OH-midazolam [endoplasmic reticulum]. Genes: CYP3A4 or CYP3A5
- (MAR08176): CMP-N-acetylneuraminate + GT1c => CMP + GQ1c + H+ [Golgi apparatus]. Genes: ST6GALNAC2
- (MAR06630): NADP+ + retinol => H+ + NADPH + retinal [cytoplasm]. Genes: RDH10 or RDH12 or DHRS3 or DHRS9 or RDH11 or RDH8
- (MAR02542): 3(S)-hydroxy-docosa-13,16,19-all-cis-trienoyl-CoA => H2O + trans,cis,cis,cis-2,13,16,19-docosatetraenoyl-CoA [cytoplasm]. Genes: HACD1 or HACD2 or HACD3 or HACD4 or HIGD2A
- (MAR12818): 2 H2O + pitavastatin-lactone => 2 H+ + pitavastatin [endoplasmic reticulum]. Genes: PON3
- (MAR02438): 9(S)-HPODE + H+ + NADPH <=> 9-hydroxyoctadecadienoate + H2O + NADP+ [cytoplasm]. Genes: PTGS1 or PTGS2
- (MAR00497): (10Z)-heptadecenoyl-CoA + sn-glycerol-3-phosphate => 1-acylglycerol-3P-10-heptade + CoA [cytoplasm]. Genes: GPAT2 or GPAT3 or GPAM or GPAT4
- (MAR11172): 2 glutamine + tryptophan <=> 2 H2O + Tryptophanyl-Glutaminyl-Glutamine [cytoplasm]
- (MAR04703): gentisate aldehyde + H2O + NAD+ => 2,5-dihydroxybenzoate + 2 H+ + NADH [cytoplasm]. Genes: AOX1
- (MAR08444): ADP-mannose + H2O => AMP + 2 H+ + mannose-1-phosphate [cytoplasm]. Genes: ADPRM or NUDT5 or NUDT9
- (MAR00147): H+ + NADH + O2 + stearoyl-CoA => 2 H2O + NAD+ + 11-Octadecenoyl Coenzyme A [cytoplasm]. Genes: SCD
- (MAR04159): UDP-N-acetyl-D-galactosamine <=> UDP-N-acetylglucosamine [cytoplasm]. Genes: GALE
- (MAR07532): chondroitin sulfate C (GalNAc6S-GlcA), degradation product 4 + H2O => chondroitin sulfate C (GalNAc6S-GlcA), degradation product 5 + N-acetylgalactosamine [lysosome]. Genes: HEXA or HEXB or HEXD
- (MAR01978): 5alpha-androstane-3alpha,17beta-diol + NADP+ <=> 5-alpha-dihydrotestosterone + H+ + NADPH [cytoplasm]. Genes: AKR1C4
- (MAR04519): H2O + hypoxanthine + NAD+ => H+ + NADH + xanthine [cytoplasm]. Genes: XDH
- (MAR02584): PGH3 <=> prostaglandin E3 [nucleus]. Genes: PTGES or PTGES2 or PTGES3
- (MAR09805): H2O + sn-glycerol-3-PC => glycerol + H+ + phosphocholine [cytoplasm]. Genes: ENPP6
- (MAR00146): H+ + NADH + O2 + stearoyl-CoA => 2 H2O + NAD+ + oleoyl-CoA [cytoplasm]. Genes: SCD
- (MAR04095): acetyl-CoA + H2O => acetate + CoA + H+ [mitochondrion]. Genes: ACOT12
- (MAR00951): arachidonate + FADH2 + O2 => 11,12-EET + FAD + H2O [cytoplasm]. Genes: CYP2C9 or CYP2E1 or CYP3A7 or CYP19A1 or CYP1A1 or CYP1A2 or CYP1B1 or CYP2A6 or CYP2A7 or CYP2A13 or CYP2B6 or CYP2C8 or CYP2C18 or CYP2C19 or CYP2D6 or CYP2F1 or CYP2J2 or CYP2S1 or CYP2U1 or CYP3A43 or CYP3A4 or CYP3A5 or CYP4B1 or CYP4F8 or CYP4F11 or CYP4F12 or CYP4X1 or CYP4Z1 or CYP3A7-CYP3A51P
- (MAR01673): 7alpha-hydroxycholest-4-en-3-one + H+ + NADPH => 7alpha-hydroxy-5beta-cholestan-3-one + NADP+ [cytoplasm]. Genes: AKR1D1
- (MAR00213): AMP + pentadecanoyl-CoA + PPi <=> ATP + CoA + pentadecylic acid [cytoplasm]. Genes: SLC27A2 or ACSL1 or ACSBG1 or ACSBG2 or ACSL3 or ACSL4 or ACSL5 or ACSL6 or MEIKIN
- (MAR02959): ATP + CoA + oleate => AMP + oleoyl-CoA + PPi [endoplasmic reticulum]. Genes: SLC27A2 or ACSL1 or ACSBG1 or ACSBG2 or ACSL3 or ACSL4 or ACSL5 or ACSL6 or MEIKIN
- (MAR07057): 7-hydroxymethyl-12-methylbenz[a]anthracene + PAPS => 7-hydroxymethyl-12-methylbenz[a]anthracene sulfate + PAP [cytoplasm]. Genes: SULT2A1
- (MAR08260): Tn-antigen + UDP-N-acetyl-D-galactosamine => core 7 + H+ + UDP [Golgi apparatus]
- (MAR02551): H2O + leukotriene A5 <=> leukotriene B5 [cytoplasm]. Genes: LTA4H
- (MAR00818): (6Z,9Z,12Z,15Z)-octadecatetraenoyl-CoA + 5 CoA + FAD + 5 H2O + 5 NAD+ => 5 acetyl-CoA + FADH2 + 5 H+ + 5 NADH + octanoyl-CoA [mitochondrion]. Genes: ACADM or ACADS
- (MAR03752): FAD + isobutyryl-CoA <=> FADH2 + methacrylyl-CoA [mitochondrion]. Genes: ACADSB
- (MAR03476): formyl-CoA + H2O => CoA + formate + H+ [peroxisome]
- (MAR04737): 2-aminoadipate 6-semialdehyde + H2O + NAD+ => 2 H+ + L-2-aminoadipate + NADH [cytoplasm]. Genes: ALDH7A1
- (MAR01832): 3alpha,12alpha-dihydroxy-5beta-cholanate + ATP + CoA <=> AMP + deoxycholoyl-CoA + PPi [cytoplasm]. Genes: SLC27A2 or SLC27A5
- (MAR04306/MAR08971): glucono-1,5-lactone-6-phosphate + H+ + NADPH <=> glucose-6-phosphate + NADP+ [cytoplasm]. Genes: G6PD
- (MAR07936): 2 17alpha-hydroxypregnenolone + 2 H+ + 2 NADPH + O2 => 2 acetaldehyde + 2 dehydroepiandrosterone + 2 H2O + 2 NADP+ [endoplasmic reticulum]. Genes: CYP17A1
- (MAR07007): 1,2-dihydronaphthalene-1,2-diol + H+ + NADPH + O2 => 1,2-dihydroxy-3,4-epoxy-1,2,3,4-tetrahydronaphthalene + H2O + NADP+ [cytoplasm]
- (MAR04629): H2O + N-acetylglucosamine-6-phosphate => acetate + glucosamine-6-phosphate [cytoplasm]. Genes: CEMP1 or AMDHD2
- (MAR11199): alanine + phenylalanine + tyrosine <=> 2 H2O + Tyrosyl-Alaninyl-Phenylalanine [cytoplasm]
- (MAR07647): D-alanine + H2O + O2 => H+ + H2O2 + NH3 + pyruvate [peroxisome]. Genes: DAO
- (MAR03551): cholesterol-ester-stea + H2O => cholesterol + H+ + stearate [lysosome]. Genes: CEL or LIPA
- (MAR07486): 2 H2O + keratan sulfate II (core 4-linked), degradation product 2 => 2 galactose + keratan sulfate II (core 4-linked), degradation product 3 [lysosome]. Genes: GLB1 and GALNS and NEU1 and CTSA
- (MAR01168): 3,5-dioxo-12(R)-hydroxy-eicosa-(8E,10E,14Z)-trienoyl-CoA + CoA => 3-oxo-10(R)-hydroxy-octadeca-(6E,8E,12Z)-trienoyl-CoA + acetyl-CoA [peroxisome]. Genes: MYO5B and ACAA1
- (MAR04330): 3-oxopropanoate + glutamate <=> AKG + beta-alanine [mitochondrion]. Genes: ABAT
- (MAR02941): 25(R)DHCA-CoA + CoA + O2 => chenodeoxycholoyl-CoA + H2O + propanoyl-CoA [cytoplasm]
- (MAR03070): eicosanoyl-CoA + O2 => (2E)-eicosenoyl-CoA + H2O2 [peroxisome]. Genes: ACOX1 or ACOX3
- (MAR00602): H2O + phosphatidate-bile-PC pool => 1,2-diacylglycerol-bile-PC pool + Pi [cytoplasm]. Genes: LPIN1 or LPIN2 or PLPP1 or PLPP2 or PLPP3 or PLPP4 or PLPP5 or PLPPR2 or PLPPR3 or LPIN3 or PLPPR4
- (MAR06772): 4-hydroxyphenylpyruvate + O2 => CO2 + homogentisate [cytoplasm]. Genes: HPD
- (MAR03907): ethanol + NADP+ => acetaldehyde + H+ + NADPH [cytoplasm]. Genes: AKR1A1
- (MAR07317): (alpha-D-mannosyl)6-beta-D-mannosyl-diacetylchitobiosyl-L-asparagine (protein) (B2) + H2O => (alpha-D-mannosyl)5-beta-D-mannosyl-diacetylchitobiosyl-L-asparagine (protein) (B1) + mannose [Golgi apparatus]. Genes: MAN1A1 or MAN1A2 or MAN1B1 or MAN1C1
- (MAR01813): 3alpha,7alpha,12alpha,25-tetrahydroxy-5beta-cholestane-24-one + H+ + NADPH <=> 5beta-cholestane-3alpha,7alpha,12alpha,24s,25-pentol + NADP+ [endoplasmic reticulum]. Genes: HSD3B7 or ADH5 or AKR1B10 or AKR1B15 or AKR1C1 or AKR1C4 or CBR4 or CTBP1 or SDR42E1 or HSD17B11 or HSD17B14 or HSD17B8 or HSD11B1L or HSD11B2 or DHRS2 or BDH2 or SDR9C7 or HTATIP2 or MDH1B or RDH10 or RDH12 or RDH13 or RDH14 or SDR16C5 or WWOX or SDR42E2
- (MAR00712): isocitrate + NADP+ => AKG + CO2 + NADPH [peroxisome]. Genes: IDH1 or IDH2
- (MAR03152): H+ + hypochlorite + nitrite <=> H2O + nitryl-chloride [nucleus]. Genes: MPO
- (MAR10122): H2O + hyodeoxycholoyl-CoA => CoA + hyodeoxycholate [cytoplasm]
- (MAR04023): H2O + Benzo[A]Pyrene-2,3-Oxide => Benzo[A]Pyrene-2,3-Diol [endoplasmic reticulum]. Genes: EPHX1
- (MAR01115): 12-oxo-20-carboxy-LTB4 + H+ + H2O <=> 12-oxo-20-trihydroxy-LTB4 [endoplasmic reticulum]
- (MAR04081): AMP + H2O => adenosine + Pi [extracellular region]. Genes: NT5C or NT5M or NT5C1A or NT5C1B or NT5C3A or NT5C3B or NT5C2 or NT5E or NT5C1B-RDH14 or ACP3 or RBAK
- (MAR04489): dATP + fructose => dADP + fructose-6-phosphate + H+ [cytoplasm]. Genes: HKDC1 or HK1 or HK2 or HK3
- (MAR12021): H+ + 2,3-Dihydro-1H-Indole-5,6-Dione + NADH => leukoaminochrome + NAD+ [cytoplasm]. Genes: NQO1
- (MAR08385): dolichyl-phosphate-D-mannose + m2gacpail heparan sulfate => dolichyl-phosphate + H+ + m3gacpail heparan sulfate [endoplasmic reticulum]. Genes: PIGB
- (MAR06965): dehydrospermidine + H+ + NADH <=> NAD+ + spermidine [cytoplasm]. Genes: DHPS
- (MAR03209): 3alpha,7alpha,12alpha-trihydroxy-5beta-cholestan-27-al + H+ + NADH <=> 5beta-cholestane-3alpha,7alpha,12alpha,26-tetrol + NAD+ [mitochondrion]. Genes: CYP27A1
- (MAR00504): (7Z)-octadecenoyl-CoA + sn-glycerol-3-phosphate => 1-acylglycerol-3P-7-octade + CoA [cytoplasm]. Genes: GPAT2 or GPAT3 or GPAM or GPAT4
- (MAR08727): H2O + UDP-glucuronate => D-glucuronate 1-phosphate + 2 H+ + UMP [cytoplasm]. Genes: ALG5
- (MAR08436): S-aminomethyldihydrolipoylprotein + THF => 5,10-methylene-THF + dihydrolipoylprotein + H+ + NH3 [mitochondrion]. Genes: DLD and GCSH and GLDC and AMT
- (MAR03548): cholesterol-ester-hepta + H2O => cholesterol + H+ + margaric acid [lysosome]. Genes: CEL or LIPA
- (MAR03201): 3-oxoheptanoyl-CoA + CoA => acetyl-CoA + pentanoyl-CoA [mitochondrion]. Genes: HADHA and HADHB and ACAA2
- (MAR07019): aflatoxin M1 + H+ + NADPH + O2 <=> aflatoxin M1-8,9-epoxide + H2O + NADP+ [cytoplasm]. Genes: CYP2C9 or CYP3A7 or CYP1A1 or CYP1B1 or CYP2C8 or CYP2C18 or CYP2C19 or CYP3A43 or CYP3A4 or CYP3A5
- (MAR07426): H2O + keratan sulfate I, degradation product 40 => galactose + keratan sulfate I, degradation product 41 [lysosome]. Genes: GLB1 and GALNS and NEU1 and CTSA
- (MAR06422): CoA + S-(3-methylbutanoyl)-dihydrolipoamide => dihydrolipoamide + isovaleryl-CoA [mitochondrion]. Genes: DBT
- (MAR04636): CoA + 3-Hydroxy-Octadecenoyl Carnitine <=> L-carnitine + 3-Hydroxyoctadecenoyl Coenzyme A [cytoplasm]. Genes: CPT1C or CPT1A or CPT1B
- (MAR02866): (5Z,8Z,11Z,14Z,17Z)-eicosapentaenoylcarnitine + CoA <=> (5Z,8Z,11Z,14Z,17Z)-eicosapentaenoyl-CoA + L-carnitine [endoplasmic reticulum]. Genes: CRAT
- (MAR00880): GDP-L-fucose + nLc5Cer(G00051) => GDP + H+ + type II B antigen [cytoplasm]. Genes: FUT1 or FUT2
- (MAR04452): GMP + PPi <=> guanine + PRPP [cytoplasm]. Genes: HPRT1
- (MAR08138): H2O + hexaglutamyl-folate(THF) => glutamate + pentaglutamyl-folate(THF) [lysosome]. Genes: GGH
- (MAR07033): H+ + NADPH + O2 + trichloroethene => chloral + H2O + NADP+ [cytoplasm]. Genes: CYP2C9 or CYP3A7 or CYP1A1 or CYP1B1 or CYP2C8 or CYP2C18 or CYP2C19 or CYP3A43 or CYP3A4 or CYP3A5 or CYP3A7-CYP3A51P
- (MAR03975): H2O + PPi => H+ + 2 Pi [endoplasmic reticulum]. Genes: PPA2 or PPA1 or LHPP or PRUNE1
- (MAR00737): (2E)-octadecenoyl-CoA + AMP + PPi <=> ATP + CoA + elaidate [cytoplasm]. Genes: ACSL1
- (MAR04301): fructose-6-phosphate + UTP => fructose-1,6-bisphosphate + H+ + UDP [cytoplasm]. Genes: CFAP410 or PFKL or PFKM or PFKP
- (MAR04717): cysteamine + pantothenate <=> H2O + pantetheine [cytoplasm]. Genes: VNN1 or VNN2
- (MAR07558): chondroitin sulfate E (GalNAc4,6diS-GlcA), free chain + H2O => chondroitin sulfate E (GalNAc4,6diS-GlcA), degradation product 1 + H+ + sulfate [lysosome]. Genes: ARSB
- (MAR03084): (S)-3-hydroxytetradecanoyl-CoA + NAD+ => 3-oxotetradecanoyl-CoA + H+ + NADH [peroxisome]. Genes: HSD17B4 and EHHADH and ACAA1
- (MAR02310): ATP + CoA + palmitolate => (2E)-hexadecenoyl-CoA + AMP + PPi [endoplasmic reticulum]. Genes: SLC27A2 or ACSL1 or ACSBG2 or ACSL3 or ACSL4 or ACSL5 or ACSL6
- (MAR00648): ATP + ethanolamine => ADP + ethanolamine-phosphate + H+ [cytoplasm]. Genes: CHKA or CHKB or ETNK2 or ETNK1
- (MAR09498): [protein]-L-cysteine + DNA containing 6-O-methylguanine <=> [protein]-S-methyl-L-cysteine + DNA containing guanine [cytoplasm]. Genes: MGMT

Group: reactions without an EC number (part 6 of 27)
